IMP biosynthesis via salvage pathway in Gossypium harknessii

Class: Purine metabolism. Proteins placed by automatic annotation (unreviewed entries).

Sub-pathway: IMP from AMP
Step 1 of 1: AMP deaminase (EC 3.5.4.6). Genes: Gohar_020632 (A0A7J9HYB2)
  AMP + H2O + H(+) = IMP + NH4(+) [RHEA:14777]

Not placed at a step:
Other members. Genes: Gohar_011270 (A0A7J9GU61)
